Organism: Oryza alta
Source: MapMan bin assignment (PLAZA 5.0)

Genes assigned to this bin (2):
- GWHGAZTO071383
- GWHGAZTO019717

MapMan bin: Lipid metabolism > sphingolipid biosynthesis > delta-4 sphingolipid desaturase (DSD)
Identifier: 5.4.5
Parent bin: Lipid metabolism > sphingolipid biosynthesis
